Organism: Polaribacter filamentus. Proteins placed by automatic annotation (unreviewed entries).

Sub-pathway: L-valine from pyruvate
Step 1 of 4: acetolactate synthase (EC 2.2.1.6). Genes: BST83_18045 (A0A2S7KKS2), BST83_18040 (A0A2S7KKT6)
  2 pyruvate + H(+) = (2S)-2-acetolactate + CO2 [RHEA:25249]
Step 2 of 4: ketol-acid reductoisomerase (NADP(+)) (EC 1.1.1.86); ketol-acid reductoisomerase [NAD(P)(+)] (EC 1.1.1.383). Genes: ilvC (BST83_18050, A0A2S7KKW0)
  (2R)-2,3-dihydroxy-3-methylbutanoate + NADP(+) = (2S)-2-acetolactate + NADPH + H(+) [RHEA:22068]
  (2R,3R)-2,3-dihydroxy-3-methylpentanoate + NADP(+) = (S)-2-ethyl-2-hydroxy-3-oxobutanoate + NADPH + H(+) [RHEA:13493]
Step 3 of 4: dihydroxy-acid dehydratase (EC 4.2.1.9). Genes: ilvD (BST83_18035, A0A2S7KKU1)
  (2R)-2,3-dihydroxy-3-methylbutanoate = 3-methyl-2-oxobutanoate + H2O [RHEA:24809]
  (2R,3R)-2,3-dihydroxy-3-methylpentanoate = (S)-3-methyl-2-oxopentanoate + H2O [RHEA:27694]
Step 4 of 4: branched-chain-amino-acid transaminase (EC 2.6.1.42). Genes: BST83_12985 (A0A2S7KZ69)
  L-leucine + 2-oxoglutarate = 4-methyl-2-oxopentanoate + L-glutamate [RHEA:18321]
  L-isoleucine + 2-oxoglutarate = (S)-3-methyl-2-oxopentanoate + L-glutamate [RHEA:24801]
  L-valine + 2-oxoglutarate = 3-methyl-2-oxobutanoate + L-glutamate [RHEA:24813]

Pathway: L-valine biosynthesis (amino-acid biosynthesis) in Polaribacter filamentus.
